One subsystem of Roseitalea-porphyridii (paromita98/RECONSTRUCTION-OF-GENOME-SCALE-METABOLIC-MODEL), a genome-scale metabolic model of Roseitalea porphyridii: 5 reactions and 3 genes.

reaction | equation | compartment | EC | gene rule | PMID
Malonyl-CoA:[acyl-carrier-protein] S-malonyltransferase | Malonyl-CoA + ACP → CoA + Malonyl-acyl-carrierprotein- | cytosol | 2.3.1.86 | NZ_CP036532_1_441983_443503 or NZ_CP036532_1_918124_916592 | -
myristate-[acyl-carrier-protein] ligase | ATP + ACP + Myristic acid → PPi + H+ + AMP + Myristoyl-ACP | cytosol | 6.2.1.20 | NZ_CP036532_1_1318342_1316324 | -
laurate-[acyl-carrier-protein] ligase | ATP + ACP + ddca → PPi + H+ + AMP + Dodecanoyl-ACP | cytosol | 6.2.1.20 | NZ_CP036532_1_1318342_1316324 | -
acyl-[acyl-carrier-protein] synthetase  (n-C10:0) | ATP + ACP + Decanoate → PPi + H+ + AMP + Decanoyl-ACP | cytosol | 6.2.1.20 | NZ_CP036532_1_1318342_1316324 | -
acyl-[acyl-carrier-protein] synthetase  (n-C8:0) | ATP + ACP + octanoate → PPi + H+ + AMP + Octanoyl-ACP | cytosol | 6.2.1.20 | NZ_CP036532_1_1318342_1316324 | -

Genes: NZ_CP036532_1_441983_443503, NZ_CP036532_1_918124_916592, NZ_CP036532_1_1318342_1316324

Subsystem: mycobactin biosynthesis